L-serine biosynthesis in Steroidobacter agaridevorans

Class: Amino-acid biosynthesis. Proteins placed by automatic annotation (unreviewed entries).

Sub-pathway: L-serine from 3-phospho-D-glycerate
Step 1 of 3: phosphoglycerate dehydrogenase (EC 1.1.1.95); 2-oxoglutarate reductase (EC 1.1.1.399). Genes: GCM10011487_63150 (A0A829YLY2)
  (2R)-3-phosphoglycerate + NAD(+) = 3-phosphooxypyruvate + NADH + H(+) [RHEA:12641]
  (R)-2-hydroxyglutarate + NAD(+) = 2-oxoglutarate + NADH + H(+) [RHEA:49612]
Step 2 of 3: phosphoserine transaminase (EC 2.6.1.52). Genes: serC (GCM10011487_63160, A0A829YPA3)
  O-phospho-L-serine + 2-oxoglutarate = 3-phosphooxypyruvate + L-glutamate [RHEA:14329]
  4-(phosphooxy)-L-threonine + 2-oxoglutarate = (R)-3-hydroxy-2-oxo-4-phosphooxybutanoate + L-glutamate [RHEA:16573]
